Organism: Xenopus tropicalis

Inferred computationally, by protein orthology, from the curated human pathway; names of forms and residue numbers follow that pathway's proteins.

Steps, following the curated links (steps without a link are placed after those that make their inputs):

Step 1. PI3P is dephosphorylated to PI by MTM proteins at the late endosome membrane
Inputs: H2O [cytosol] + PI3P [late endosome membrane]
Outputs: Pi [cytosol] + PI [late endosome membrane]
Enzyme or catalyst: MTM(3) [cytosol], phosphatidylinositol-3-phosphate phosphatase activity (EC 3.1.3.64)
Where:
  PI3P = 1-phosphatidyl-1D-myo-inositol 3-phosphate(3-)
  PI = 1-phosphatidyl-1D-myo-inositol(1-)
  MTM(3) = any of MTMR4, MTMR7
PMID: 17651088, 11733541, 14722070, 16787938, 12890864, 14660569, 18524850
Leads to: step 2

Step 2. PI is phosphorylated to PI3P by PIK3C2A/3 at the late endosome membrane
Inputs: ATP [cytosol] + PI [late endosome membrane]
Outputs: ADP [cytosol] + PI3P [late endosome membrane]
Enzyme or catalyst: PIK3C2A:Ca2+/Mg2+ [cytosol], 1-phosphatidylinositol-3-kinase activity (EC 2.7.1.137)
Where:
  PIK3C2A:Ca2+/Mg2+ = complex of Ca2+/Mg2+, pik3c2a
  Ca2+/Mg2+ = any of Ca2+, Mg2+
PMID: 17651088, 10766823, 10805725, 8999962, 7628435
Leads to: step 1

Step 3. PI(3,5)P2 is dephosphorylated to PI5P by MTM proteins at the late endosome membrane
Inputs: PI(3,5)P2 [late endosome membrane] + H2O [cytosol]
Outputs: Pi [cytosol] + PI5P [late endosome membrane]
Enzyme or catalyst: MTM(3) [cytosol], phosphatidylinositol-3,5-bisphosphate 3-phosphatase activity (EC 3.1.3.95)
Where:
  PI(3,5)P2 = 1-phosphatidyl-1D-myo-inositol 3,5-bisphosphate(5-)
  PI5P = 1-phosphatidyl-1D-myo-inositol 5-phosphate(3-)
PMID: 17651088, 14722070, 16787938, 12890864, 14660569, 18524850

Genes (3): mtmr4, mtmr7, pik3c2a

Name of the pathway: Synthesis of PIPs at the late endosome membrane
Reactome R-XTR-1660517; GO: phosphatidylinositol biosynthetic process (GO:0006661)

Parent pathway: PI Metabolism

PMID: 17651088, 11733541, 17556371, 10805725, 18950639, 18524850